# Redox homeostasis > thiol-based redox regulation > thioredoxin activities > F-type thioredoxin

Organism: Chenopodium quinoa
Source: MapMan bin assignment (MapMan store resource 546)

Genes assigned to this bin (2):
- aur62000296-ra
- aur62006642-ra

Identifier: 10.4.3.1
Parent bin: Redox homeostasis > thiol-based redox regulation > thioredoxin activities
